Organism: Salinispira pacifica. Proteins placed by automatic annotation (unreviewed entries).

Sub-pathway: 2-oxobutanoate from pyruvate
Step 1 of 3: (R)-citramalate synthase (EC 2.3.3.21). Genes: L21SP2_1427 (V5WGY2)
  pyruvate + acetyl-CoA + H2O = (3R)-citramalate + CoA + H(+) [RHEA:19045]

Sub-pathway: L-isoleucine from 2-oxobutanoate
Step 1 of 4: acetolactate synthase (EC 2.2.1.6). Genes: L21SP2_1902 (V5WI26), L21SP2_1903 (V5WJD4)
  2 pyruvate + H(+) = (2S)-2-acetolactate + CO2 [RHEA:25249]
Step 3 of 4: dihydroxy-acid dehydratase (EC 4.2.1.9). Genes: ilvD (L21SP2_1284, V5WGD7), ilvD (L21SP2_2769, V5WKQ2)
  (2R)-2,3-dihydroxy-3-methylbutanoate = 3-methyl-2-oxobutanoate + H2O [RHEA:24809]
  (2R,3R)-2,3-dihydroxy-3-methylpentanoate = (S)-3-methyl-2-oxopentanoate + H2O [RHEA:27694]
Step 4 of 4: branched-chain-amino-acid transaminase (EC 2.6.1.42). Genes: L21SP2_0188 (V5WCW8)
  L-isoleucine + 2-oxoglutarate = (S)-3-methyl-2-oxopentanoate + L-glutamate [RHEA:24801]
  L-valine + 2-oxoglutarate = 3-methyl-2-oxobutanoate + L-glutamate [RHEA:24813]
  L-leucine + 2-oxoglutarate = 4-methyl-2-oxopentanoate + L-glutamate [RHEA:18321]

Pathway: L-isoleucine biosynthesis (amino-acid biosynthesis) in Salinispira pacifica.
